# Fatty acid degradation - Neokomagataea tanensis
KEGG pathway ntn00071
Organism: Neokomagataea tanensis (Prokaryotes > Bacteria > Alphaproteobacteria > Neokomagataea)
Projected from a reference pathway through KEGG orthologs, so not all of it need apply to this organism.
Class: Metabolism > Lipid metabolism

Reactions:
* Primary alcohol <=> Aldehyde. Primary alcohol + NAD+ <=> Aldehyde + NADH + H+ (R00623, EC 1.1.1.1). Catalysed by S-(hydroxymethyl)glutathione dehydrogenase / alcohol dehydrogenase: D5366_02310; alcohol dehydrogenase: D5366_07865.
* Aldehyde <=> Fatty acid. Aldehyde + NAD+ + H2O <=> Fatty acid + NADH + H+ (R00631, EC 1.2.1.3). Catalysed by aldehyde dehydrogenase (NAD+): D5366_10180.
